Biotin biosynthesis in Salipaludibacillus LMS25

Genome GCF_024362805.1 (Bacilli); 3 of 8 orthologous groups present.

- UbiE, Ubiquinone/menaquinone biosynthesis C-methylase UbiE/MenG (COG2226): MM221_RS04785 (WP_255237074.1, 260 aa), MM221_RS10380 (WP_255238053.1, 260 aa), MM221_RS11155 (WP_255234399.1, 233 aa), MM221_RS11655 (WP_255234491.1, 245 aa), MM221_RS14105 (WP_255234929.1, 252 aa), MM221_RS15580 (WP_255235198.1, 201 aa), MM221_RS15830 (WP_255235245.1, 255 aa), MM221_RS17745 (WP_255235569.1, 242 aa), MM221_RS19270 (WP_255235842.1, 233 aa), MM221_RS20030 (WP_255235983.1, 236 aa)
- CypX, Cytochrome P450 (COG2124; EC 1.14.14.46): MM221_RS14770 (WP_255235044.1, 419 aa)
- BirA2, Biotin-protein ligase (COG0340; EC 6.3.4.15): MM221_RS19450 (WP_255235871.1, 320 aa)
Not found in this genome: BioW (COG1424), BioF (COG0156), BioA (COG0161), BioD (COG0132), BioB (COG0502)
